Lipid metabolism > sphingolipid metabolism > sphingolipid phosphorylation > long-chain base phosphate metabolism
Manihot esculenta, MapMan bin assignment (MapMan store resource 540)

Identifier: 5.4.5.3
Parent bin: Lipid metabolism > sphingolipid metabolism > sphingolipid phosphorylation
Child terms with annotated genes: Lipid metabolism > sphingolipid metabolism > sphingolipid phosphorylation > long-chain base phosphate metabolism > sphingoid long-chain base kinase (LCBK1) (1); Lipid metabolism > sphingolipid metabolism > sphingolipid phosphorylation > long-chain base phosphate metabolism > sphingoid long-chain base kinase (LCBK2) (1); Lipid metabolism > sphingolipid metabolism > sphingolipid phosphorylation > long-chain base phosphate metabolism > sphingoid long-chain base phosphate phosphatase (SPP1) (2); Lipid metabolism > sphingolipid metabolism > sphingolipid phosphorylation > long-chain base phosphate metabolism > sphingosine-1-phosphate lyase (DPL1) (1)

Lipid metabolism > sphingolipid metabolism > sphingolipid phosphorylation > long-chain base phosphate metabolism > sphingoid long-chain base kinase (LCBK1) (1):
- LOC110625482 (sphingoid long-chain bases kinase 1)

Lipid metabolism > sphingolipid metabolism > sphingolipid phosphorylation > long-chain base phosphate metabolism > sphingoid long-chain base kinase (LCBK2) (1):
LOC110611022

Lipid metabolism > sphingolipid metabolism > sphingolipid phosphorylation > long-chain base phosphate metabolism > sphingoid long-chain base phosphate phosphatase (SPP1) (2):
- LOC110622848 (lipid phosphate phosphatase delta)
- LOC110620029 (lipid phosphate phosphatase delta)

Lipid metabolism > sphingolipid metabolism > sphingolipid phosphorylation > long-chain base phosphate metabolism > sphingosine-1-phosphate lyase (DPL1) (1):
- LOC110628453 (sphingosine-1-phosphate lyase)
